Fatty acid degradation - Methanocaldococcus bathoardescens
KEGG pathway mjh00071
Organism: Methanocaldococcus bathoardescens (Prokaryotes > Archaea > Methanobacteriota > Methanocaldococcus)
Genes are placed on KEGG's reference pathway by orthology. The organism may not use every step.
Class: Metabolism > Lipid metabolism

Reactions
* 3-Oxohexanoyl-CoA <=> Butanoyl-CoA + Acetyl-CoA. Acetyl-CoA + Butanoyl-CoA <=> CoA + 3-Oxohexanoyl-CoA (R01177, EC 2.3.1.9). Catalysed by acetyl-CoA C-acetyltransferase: JH146_0125.
* Acetoacetyl-CoA <=> Acetyl-CoA. 2 Acetyl-CoA <=> CoA + Acetoacetyl-CoA (R00238, EC 2.3.1.9). Catalysed by acetyl-CoA C-acetyltransferase: JH146_0125.
